# Cell cycle organisation > mitosis and meiosis > meiotic recombination > meiotic crossover > class I interference-sensitive crossover pathway > MSH4-MSH5 Holliday junction stabilizing heterodimer

Organism: Eucalyptus grandis
Source: MapMan bin assignment (PLAZA 5.0)

Cell cycle organisation > mitosis and meiosis > meiotic recombination > meiotic crossover > class I interference-sensitive crossover pathway > MSH4-MSH5 Holliday junction stabilizing heterodimer > component MSH4 (1):
- LOC104443672 (DNA mismatch repair protein MSH4)

Cell cycle organisation > mitosis and meiosis > meiotic recombination > meiotic crossover > class I interference-sensitive crossover pathway > MSH4-MSH5 Holliday junction stabilizing heterodimer > component MSH5 (1):
LOC104448218

Identifier: 13.3.5.5.1.2
Parent bin: Cell cycle organisation > mitosis and meiosis > meiotic recombination > meiotic crossover > class I interference-sensitive crossover pathway
Child terms with annotated genes: Cell cycle organisation > mitosis and meiosis > meiotic recombination > meiotic crossover > class I interference-sensitive crossover pathway > MSH4-MSH5 Holliday junction stabilizing heterodimer > component MSH4 (1); Cell cycle organisation > mitosis and meiosis > meiotic recombination > meiotic crossover > class I interference-sensitive crossover pathway > MSH4-MSH5 Holliday junction stabilizing heterodimer > component MSH5 (1)
